Organism: Pseudomassariella vexata. Proteins placed by automatic annotation (unreviewed entries).

Member: succinate-semialdehyde dehydrogenase (NAD(+)) (EC 1.2.1.24); succinate-semialdehyde dehydrogenase [NAD(P)(+)] (EC 1.2.1.16); succinate-semialdehyde dehydrogenase (NADP(+)) (EC 1.2.1.79). Genes: BCR38DRAFT_452287 (A0A1Y2D9U4)
  succinate semialdehyde + NAD(+) + H2O = succinate + NADH + 2 H(+) [RHEA:13217]
  succinate semialdehyde + NADP(+) + H2O = succinate + NADPH + 2 H(+) [RHEA:13213]

Pathway: 4-aminobutanoate degradation (amino-acid degradation) in Pseudomassariella vexata.
